Pathway: Quorum sensing - Streptomyces globisporus
KEGG pathway sgb02024
Organism: Streptomyces globisporus (Prokaryotes > Bacteria > Actinomycetota > Streptomyces)
The steps and any description are KEGG's general ones. This genome's genes are matched to them by orthology.
Class: Cellular Processes > Cellular community - prokaryotes

Quorum sensing (QS) is a regulatory system that allows bacteria to share information about cell density and adjust gene expression accordingly. All QS bacteria produce and release chemical signal molecules called autoinducers (AIs) that increase in concentration as a function of cell density. The most commonly studied AIs belong to one of the following three categories: acylated homoserine lactones, also referred to as AI-1, used by Gram-negative bacteria; peptide signals, used by Gram-positive bacteria; and AI-2, used by both Gram-negative and Gram-positive bacteria. QS can be divided into at least 4 steps: production of AIs by the bacterial cell; release of AIs, either actively or passively, into the surrounding environment; recognition of AIs by specific receptors; and leading to changes in gene regulation once they exceed a threshold concentration. The processes controlled by QS include virulence, competence, conjugation, antibiotic production, motility, sporulation, and biofilm formation.

## Genes
* WQO_08000: anthranilate synthase [K01657; EC 4.1.3.27]
* WQO_08385: phospho-2-dehydro-3-deoxyheptonate aldolase [K01626; EC 2.5.1.54]
* WQO_08390: anthranilate synthase [K13063; EC 2.6.1.86]
* WQO_03885: two-component system response regulator [K07667]
* WQO_27210: two-component system response regulator [K07667]
* WQO_15215: glutamate decarboxylase [K01580; EC 4.1.1.15]
* WQO_14660: ABC transporter substrate-binding protein [K02055]
* WQO_14650: ABC transporter permease [K02053]
* WQO_14655: ABC transporter permease [K02054]
* WQO_14645: spermidine/putrescine ABC transporter ATP-binding protein [K02052]
* WQO_07700: branched chain amino acid ABC transporter substrate-binding protein [K01999]
* WQO_20420: flagellar motor protein MotA [K01999]
* WQO_27690: amino acid ABC transporter substrate-binding protein [K01999]
* WQO_07705: ABC transporter permease [K01997]
* WQO_27685: branched-chain amino acid ABC transporter permease [K01997, K01998]
* WQO_29505: branched-chain amino acid ABC transporter permease [K01997]
* WQO_07710: branched-chain amino acid ABC transporter permease [K01998]
* WQO_29510: branched-chain amino acid ABC transporter permease [K01998]
* WQO_07715: ABC transporter ATP-binding protein [K01995]
* WQO_27680: ABC transporter ATP-binding protein [K01995]
* WQO_29500: ABC transporter ATP-binding protein [K01995]
* WQO_07720: ABC transporter ATP-binding protein [K01996]
* WQO_27675: ABC transporter ATP-binding protein [K01996]
* WQO_29495: ABC transporter ATP-binding protein [K01996]
* WQO_01110: acyl-CoA synthetase [K01897; EC 6.2.1.3]
* WQO_06255: acyl-CoA synthetase [K01897; EC 6.2.1.3]
* WQO_08455: long-chain fatty acid--CoA ligase [K01897; EC 6.2.1.3]
* WQO_10570: AMP-dependent synthetase [K01897; EC 6.2.1.3]
* WQO_14435: long-chain fatty acid--CoA ligase [K01897; EC 6.2.1.3]
* WQO_29785: long-chain fatty acid--CoA ligase [K01897; EC 6.2.1.3]
* WQO_19220: Crp/Fnr family transcriptional regulator [K10914]
* WQO_05005: bifunctional diaminohydroxyphosphoribosylaminopyrimidine deaminase/5-amino-6-(5-phosphoribosylamino)uracil reductase [K11752; EC 3.5.4.26, 1.1.1.193]
* WQO_23420: peptide ABC transporter substrate-binding protein [K15580]
* WQO_23445: peptide ABC transporter substrate-binding protein [K15580]
* WQO_23425: ABC transporter permease [K15581]
* WQO_23450: ABC transporter permease [K15581]
* WQO_23430: peptide ABC transporter permease [K15582]
* WQO_23455: peptide ABC transporter permease [K15582]
* WQO_23435: methionine ABC transporter ATP-binding protein [K15583]
* WQO_23460: methionine ABC transporter ATP-binding protein [K15583]
* WQO_23440: peptide ABC transporter ATP-binding protein [K10823]
* WQO_23465: peptide ABC transporter ATP-binding protein [K10823]
* WQO_03735: hypothetical protein [K02035]
* WQO_04495: peptide-binding protein [K02035]
* WQO_06035: peptide-binding protein [K02035]
* WQO_23410: hypothetical protein [K02035]
* WQO_25240: peptide-binding protein [K02035]
* WQO_25295: peptide ABC transporter substrate-binding protein [K02035]
* WQO_25575: peptide ABC transporter substrate-binding protein [K02035]
* WQO_26525: ABC transporter substrate-binding protein [K02035]
* WQO_32355: hypothetical protein [K02035]
* WQO_03730: hypothetical protein [K02033]
* WQO_25300: peptide ABC transporter permease [K02033]
* WQO_25585: peptide ABC transporter permease [K02033]
* WQO_26520: ABC transporter permease [K02033]
* WQO_32360: ABC transporter permease [K02033]
* WQO_03725: hypothetical protein [K02031]
* WQO_25305: ABC transporter permease [K02034]
* WQO_25590: peptide ABC transporter permease [K02034]
* WQO_26515: ABC transporter permease [K02034]
* WQO_32365: ABC transporter permease [K02034]
* WQO_25310: dipeptide/oligopeptide/nickel ABC transporter ATP-binding protein [K02031]
* WQO_25595: dipeptide/oligopeptide/nickel ABC transporter ATP-binding protein [K02031]
* WQO_26510: dipeptide/oligopeptide/nickel ABC transporter ATP-binding protein [K02031]
* WQO_32370: ABC transporter ATP-binding protein [K02031]
* WQO_03720: dipeptide/oligopeptide/nickel ABC transporter ATP-binding protein [K02032]
* WQO_25315: oligopeptide ABC transporter ATP-binding protein [K02032]
* WQO_25580: dipeptide/oligopeptide/nickel ABC transporter ATP-binding protein [K02032]
* WQO_32375: ABC transporter [K02032]
* WQO_12125: hypothetical protein [K03217]
* WQO_17240: preprotein translocase YidC [K03217]
* WQO_29745: preprotein translocase subunit SecD [K12257]
* WQO_21285: preprotein translocase subunit SecE [K03073]
* WQO_07460: preprotein translocase subunit SecG [K03075]
* WQO_21470: preprotein translocase subunit SecY [K03076]
* WQO_05310: preprotein translocase, YajC subunit [K03210]
* WQO_12850: preprotein translocase subunit SecA [K03070; EC 7.4.2.8]
* WQO_26045: signal recognition particle-docking protein FtsY [K03110]
* WQO_26075: signal recognition particle [K03106; EC 3.6.5.4]
* WQO_25420: phospholipase C, phosphocholine-specific [K01114; EC 3.1.4.3]
* WQO_31005: phospholipase C, phosphocholine-specific [K01114; EC 3.1.4.3]
* WQO_02250: lanthionine synthetase [K20484; EC 3.13.2.4]
